A KEGG organism pathway
Organism: Brachybacterium huguangmaarense (Prokaryotes > Bacteria > Actinomycetota > Brachybacterium)
The steps and any description are KEGG's general ones. This genome's genes are matched to them by orthology.

[Reactions]
- Riboflavin => FMN. ATP + Riboflavin <=> ADP + FMN (R00549, EC 2.7.1.26). Catalysed by riboflavin kinase / FMN adenylyltransferase: BRM3_07635.
- FMN => FAD. ATP + FMN <=> Diphosphate + FAD (R00161, EC 2.7.7.2). Catalysed by riboflavin kinase / FMN adenylyltransferase: BRM3_07635.
- FMN => Reduced FMN. Reduced FMN + NADP+ <=> FMN + NADPH + H+ (R05706, EC 1.5.1.38). Catalysed by FMN reductase: BRM3_02500.
- Prenol => Dimethylallyl phosphate. Prenol + ATP <=> Dimethylallyl phosphate + ADP (R12897, EC 2.7.1.-). Catalysed by hydroxyethylthiazole kinase: thiM (BRM3_01595).

This pathway is Riboflavin metabolism - Brachybacterium huguangmaarense.
KEGG pathway bhq00740
Class: Metabolism > Metabolism of cofactors and vitamins
